DTTP biosynthesis in Allochromatium vinosum DSM 180

Class: Pyrimidine metabolism. Proteins placed by automatic annotation (unreviewed entries).

Member: thymidylate synthase (EC 2.1.1.45). Genes: thyA (Alvin_1551, D3RTH5)
  dUMP + (6R)-5,10-methylene-5,6,7,8-tetrahydrofolate = 7,8-dihydrofolate + dTMP [RHEA:12104]
